# Tryptophan metabolism - Anoxybacteroides amylolyticum
KEGG pathway aamy00380
Organism: Anoxybacteroides amylolyticum (Prokaryotes > Bacteria > Bacilli > Anoxybacteroides)
Genes are placed on KEGG's reference pathway by orthology. The organism may not use every step.
Class: Metabolism > Amino acid metabolism

[Reactions]
* L-Tryptophan => L-Formylkynurenine. L-Tryptophan + Oxygen <=> L-Formylkynurenine (R00678, EC 1.13.11.11). Catalysed by tryptophan 2,3-dioxygenase: kynA (GFC30_2196).
* L-Formylkynurenine => L-Kynurenine. L-Formylkynurenine + H2O <=> Formate + L-Kynurenine (R01959, EC 3.5.1.9). Catalysed by arylformamidase: GFC30_2536.
* 3-Hydroxy-L-kynurenine => 3-Hydroxyanthranilate. 3-Hydroxy-L-kynurenine + H2O <=> 3-Hydroxyanthranilate + L-Alanine (R02668, EC 3.7.1.3). Catalysed by kynureninase: kynU (GFC30_2199).
* Indole-3-acetaldehyde => Indole-3-acetate. Indole-3-acetaldehyde + NAD+ + H2O <=> Indole-3-acetate + NADH + H+ (R02678, EC 1.2.1.3). Catalysed by aldehyde dehydrogenase (NAD+): GFC30_1765, GFC30_736.
* L-Tryptophan => Indolepyruvate. L-Tryptophan + H2O + Oxygen <=> Indolepyruvate + Ammonia + Hydrogen peroxide (R00677, EC 1.4.3.2). Catalysed by L-amino-acid oxidase: GFC30_2310.
* L-Formylkynurenine => Formylanthranilate. L-Formylkynurenine + H2O <=> Formylanthranilate + L-Alanine (R03936, EC 3.7.1.3). Catalysed by kynureninase: kynU.
* Formylanthranilate => Anthranilate. Formylanthranilate + H2O <=> Formate + Anthranilate (R00988, EC 3.5.1.9). Catalysed by arylformamidase: GFC30_2536.
* L-Kynurenine => Anthranilate. L-Kynurenine + H2O <=> Anthranilate + L-Alanine (R00987, EC 3.7.1.3). Catalysed by kynureninase: kynU.
* 2-Oxoadipate => Glutaryl-CoA. 2-Oxoadipate + CoA + NAD+ <=> Glutaryl-CoA + CO2 + NADH + H+ (R01933, EC 1.2.1.-). Catalysed by dihydrolipoyl dehydrogenase: lpdA (GFC30_1357), lpdA (GFC30_1777), lpdA (GFC30_2568); 2-oxoglutarate dehydrogenase E2 component (dihydrolipoamide succinyltransferase): sucB (GFC30_1951).
* Crotonoyl-CoA => (S)-3-Hydroxybutanoyl-CoA. (S)-3-Hydroxybutanoyl-CoA <=> Crotonoyl-CoA + H2O (R03026, EC 4.2.1.17). Catalysed by enoyl-CoA hydratase: GFC30_1763.
* Acetoacetyl-CoA => Acetyl-CoA. 2 Acetyl-CoA <=> CoA + Acetoacetyl-CoA (R00238, EC 2.3.1.9). Catalysed by acetyl-CoA C-acetyltransferase: GFC30_331.
* 5-Hydroxy-N-formylkynurenine => 5-Hydroxykynurenine. 5-Hydroxy-N-formylkynurenine + H2O <=> 5-Hydroxykynurenine + Formate (R04911, EC 3.5.1.9). Catalysed by arylformamidase: GFC30_2536.
* 5-Hydroxyindoleacetaldehyde => 5-Hydroxyindoleacetate. 5-Hydroxyindoleacetaldehyde + NAD+ + H2O <=> 5-Hydroxyindoleacetate + H+ + NADH (R04903, EC 1.2.1.3). Catalysed by aldehyde dehydrogenase (NAD+): GFC30_1765, GFC30_736.
